Phytohormone action > abscisic acid
Acer truncatum, MapMan bin assignment (PLAZA 5.0)

Identifier: 11.1
Parent bin: Phytohormone action
Child terms with annotated genes: Phytohormone action > abscisic acid > biosynthesis (13); Phytohormone action > abscisic acid > perception and signalling (26); Phytohormone action > abscisic acid > conjugation and degradation (4); Phytohormone action > abscisic acid > transport (1)

Phytohormone action > abscisic acid > biosynthesis (13):
Atru.chr11.2424, Atru.chr1.169, Atru.chr2.1813, Atru.chr3.3024, Atru.chr1.1699, Atru.chr4.1778, Atru.chr3.325, Atru.chr11.2692, Atru.chr3.3025, Atru.chr10.1203, Atru.chr3.3026, Atru.chr1.178, Atru.chr3.3030

Phytohormone action > abscisic acid > perception and signalling (26):
Atru.chr3.3102, Atru.chr3.848, Atru.chr12.416, Atru.chr10.1655, Atru.chr5.648, Atru.chr9.1735, Atru.chr7.1924, Atru.chr1.1096, Atru.chr11.667, Atru.chr1.3807, Atru.chr5.1433, Atru.chr12.107, Atru.chr10.1656, Atru.chr7.1811, Atru.chr6.1711, Atru.chr7.1644, Atru.chr1.242, Atru.chr1.3666, Atru.chr7.1045, Atru.chr10.1657, Atru.chr11.319, Atru.chr3.3967, Atru.chr7.2333, Atru.chr9.2011, Atru.chr12.1876,
Atru.chr12.1267

Phytohormone action > abscisic acid > conjugation and degradation (4):
Atru.chr3.3971 Atru.chr13.695 Atru.chr3.337 Atru.chr5.2697

Phytohormone action > abscisic acid > transport (1):
- Atru.chr11.1857
